Organism: Dyella tabacisoli. Proteins placed by automatic annotation (unreviewed entries).

Member: phosphoenolpyruvate carboxykinase (GTP) (EC 4.1.1.32). Genes: pckG (DVJ77_16885, A0A369UIH5)
  oxaloacetate + GTP = phosphoenolpyruvate + GDP + CO2 [RHEA:10388]
Member: pyruvate, water dikinase (EC 2.7.9.2). Genes: DVJ77_01480 (A0A369US48)
  pyruvate + ATP + H2O = phosphoenolpyruvate + AMP + phosphate + 2 H(+) [RHEA:11364]
Member: glucose-6-phosphate isomerase (EC 5.3.1.9). Genes: pgi (DVJ77_19865, A0A369UH69), pgi (DVJ77_13370, A0A369ULS5)
  alpha-D-glucose 6-phosphate = beta-D-fructose 6-phosphate [RHEA:11816]
Member: triose-phosphate isomerase (EC 5.3.1.1). Genes: tpiA (DVJ77_00920, A0A369UU00)
  D-glyceraldehyde 3-phosphate = dihydroxyacetone phosphate [RHEA:18585]

Pathway: gluconeogenesis (carbohydrate biosynthesis) in Dyella tabacisoli.
